Protoporphyrin-IX biosynthesis in Zobellella taiwanensis

Class: Porphyrin-containing compound metabolism. Proteins placed by automatic annotation (unreviewed entries).

Sub-pathway: 5-aminolevulinate from L-glutamyl-tRNA(Glu)
Step 1 of 2: glutamyl-tRNA reductase (EC 1.2.1.70). Genes: hemA (C7I36_05385, A0A2P7R5M2)
  (S)-4-amino-5-oxopentanoate + tRNA(Glu) + NADP(+) = L-glutamyl-tRNA(Glu) + NADPH + H(+) [RHEA:12344]
Step 2 of 2: glutamate-1-semialdehyde 2,1-aminomutase (EC 5.4.3.8). Genes: hemL (C7I36_09995, A0A2P7QU24)
  (S)-4-amino-5-oxopentanoate = 5-aminolevulinate [RHEA:14265]

Sub-pathway: coproporphyrinogen-III from 5-aminolevulinate
Step 1 of 4: porphobilinogen synthase (EC 4.2.1.24). Genes: C7I36_16610 (A0A2P7QF40)
  2 5-aminolevulinate = porphobilinogen + 2 H2O + H(+) [RHEA:24064]
Step 2 of 4: hydroxymethylbilane synthase (EC 2.5.1.61). Genes: hemC (C7I36_14940, A0A2P7QIQ8)
  4 porphobilinogen + H2O = hydroxymethylbilane + 4 NH4(+) [RHEA:13185]
Step 3 of 4: uroporphyrinogen-III synthase (EC 4.2.1.75). Genes: C7I36_14945 (A0A2P7QIQ0)
  hydroxymethylbilane = uroporphyrinogen III + H2O [RHEA:18965]
Step 4 of 4: uroporphyrinogen decarboxylase (EC 4.1.1.37). Genes: hemE (C7I36_13045, A0A2P7QMQ5)
  uroporphyrinogen III + 4 H(+) = coproporphyrinogen III + 4 CO2 [RHEA:19865]

Sub-pathway: protoporphyrinogen-IX from coproporphyrinogen-III (AdoMet route)
Step 1 of 1: coproporphyrinogen dehydrogenase (EC 1.3.98.3). Genes: hemN (C7I36_14775, A0A2P7QIM1)
  coproporphyrinogen III + 2 S-adenosyl-L-methionine = protoporphyrinogen IX + 2 5'-deoxyadenosine + 2 L-methionine + 2 CO2 [RHEA:15425]

Sub-pathway: protoporphyrinogen-IX from coproporphyrinogen-III (O2 route)
Step 1 of 1: coproporphyrinogen oxidase (EC 1.3.3.3). Genes: hemF (C7I36_09845, A0A2P7QXA9)
  coproporphyrinogen III + O2 + 2 H(+) = protoporphyrinogen IX + 2 CO2 + 2 H2O [RHEA:18257]

Sub-pathway: protoporphyrin-IX from protoporphyrinogen-IX
Step 1 of 1: protoporphyrinogen IX dehydrogenase (quinone) (EC 1.3.5.3). Genes: hemG (C7I36_10780, A0A2P7QTP7)
  protoporphyrinogen IX + 3 a ubiquinone = protoporphyrin IX + 3 a ubiquinol [RHEA:63936]
  protoporphyrinogen IX + 3 a quinone = protoporphyrin IX + 3 a quinol [RHEA:65032]
  protoporphyrinogen IX + 3 a menaquinone = protoporphyrin IX + 3 a menaquinol [RHEA:27409]
